Pathway: Ribosome - Rufibacter tibetensis
KEGG pathway rti03010
Organism: Rufibacter tibetensis (Prokaryotes > Bacteria > Bacteroidota > Rufibacter)
Derived from the reference map by orthology, which does not show that the pathway is active here.
Class: Genetic Information Processing > Translation

[Genes]
* DC20_01710: 16S ribosomal RNA [K01977]
* DC20_10445: 16S ribosomal RNA [K01977]
* DC20_15690: 16S ribosomal RNA [K01977]
* DC20_22230: 16S ribosomal RNA [K01977]
* DC20_01695: 23S ribosomal RNA [K01980]
* DC20_10460: 23S ribosomal RNA [K01980]
* DC20_15705: 23S ribosomal RNA [K01980]
* DC20_22215: 23S ribosomal RNA [K01980]
* DC20_01690: 5S ribosomal RNA [K01985]
* DC20_10465: 5S ribosomal RNA [K01985]
* DC20_15710: 5S ribosomal RNA [K01985]
* DC20_22210: 5S ribosomal RNA [K01985]
* DC20_16920: 30S ribosomal protein S1 [K02945]
* DC20_11930: 30S ribosomal protein S2 [K02967]
* DC20_11640: 30S ribosomal protein S3 [K02982]
* DC20_11735: 30S ribosomal protein S4 [K02986]
* DC20_11695: 30S ribosomal protein S5 [K02988]
* DC20_01895: 30S ribosomal protein S6 [K02990]
* DC20_11595: 30S ribosomal protein S7 [K02992]
* DC20_11680: 30S ribosomal protein S8 [K02994]
* DC20_11935: 30S ribosomal protein S9 [K02996]
* DC20_11605: 30S ribosomal protein S10 [K02946]
* DC20_11730: 30S ribosomal protein S11 [K02948]
* DC20_11590: 30S ribosomal protein S12 [K02950]
* DC20_11725: 30S ribosomal protein S13 [K02952]
* DC20_11675: 30S ribosomal protein S14 [K02954]
* DC20_18740: 30S ribosomal protein S15 [K02956]
* DC20_12220: 30S ribosomal protein S16 [K02959]
* DC20_11655: 30S ribosomal protein S17 [K02961]
* DC20_01900: 30S ribosomal protein S18 [K02963]
* DC20_11630: 30S ribosomal protein S19 [K02965]
* DC20_13010: 30S ribosomal protein S20 [K02968]
* DC20_11225: 30S ribosomal protein S21 [K02970]
* DC20_11560: 50S ribosomal protein L1 [K02863]
* rplB (DC20_11625): 50S ribosomal protein L2 [K02886]
* DC20_11610: 50S ribosomal protein L3 [K02906]
* DC20_11615: 50S ribosomal protein L4 [K02926]
* DC20_11670: 50S ribosomal protein L5 [K02931]
* DC20_11685: 50S ribosomal protein L6 [K02933]
* DC20_01905: 50S ribosomal protein L9 [K02939]
* DC20_11565: 50S ribosomal protein L10 [K02864]
* DC20_11555: 50S ribosomal protein L11 [K02867]
* DC20_11570: 50S ribosomal protein L7/L12 [K02935]
* DC20_11940: 50S ribosomal protein L13 [K02871]
* DC20_11660: 50S ribosomal protein L14 [K02874]
* DC20_11705: 50S ribosomal protein L15 [K02876]
* DC20_11645: 50S ribosomal protein L16 [K02878]
* DC20_11745: 50S ribosomal protein L17 [K02879]
* DC20_11690: 50S ribosomal protein L18 [K02881]
* DC20_12205: 50S ribosomal protein L19 [K02884]
* DC20_18770: 50S ribosomal protein L20 [K02887]
* DC20_09340: 50S ribosomal protein L21 [K02888]
* DC20_11635: 50S ribosomal protein L22 [K02890]
* DC20_11620: 50S ribosomal protein L23 [K02892]
* DC20_11665: 50S ribosomal protein L24 [K02895]
* DC20_04365: 50S ribosomal protein L25 [K02897]
* DC20_09345: 50S ribosomal protein L27 [K02899]
* DC20_06200: 50S ribosomal protein L28 [K02902]
* DC20_11650: 50S ribosomal protein L29 [K02904]
* DC20_11700: 50S ribosomal protein L30 [K02907]
* DC20_12805: 50S ribosomal protein L31 type B [K02909]
* DC20_16380: 50S ribosomal protein L32 [K02911]
* DC20_06190: 50S ribosomal protein L33 [K02913]
* DC20_18775: 50S ribosomal protein L35 [K02916]
